One subsystem of EMBL GEMs Enterococcus aquimarinus DSM 17690, a genome-scale metabolic model of Enterococcus aquimarinus DSM 17690: 124 reactions and 32 genes.
The model file names no subsystems; reactions are grouped by the subsystem or pathway that their identifiers have in BiGG, VMH, KEGG or MetaCyc, so a group may be only a fragment of its pathway.

1. 3-oxoacyl-[acyl-carrier-protein] reductase (n-C4:0), EC 1.1.1.100
   Acetoacetyl-ACP + H+ + NADPH <=> (3R)-3-Hydroxyacyl-[acyl-carrier protein] + NADP+  (cytosol)
   Genes: WP_071873695.1 or WP_071874684.1

2. 3-hydroxyacyl-[acyl-carrier-protein] dehydratase (n-C4:0), EC 4.2.1.58
   (3R)-3-Hydroxyacyl-[acyl-carrier protein] => But-2-enoyl-[acyl-carrier protein] + H2O  (cytosol)
   Genes: WP_071873698.1

3. Enoyl-[acyl-carrier-protein] reductase (NADH) (n-C4:0), EC 2.3.1.-
   But-2-enoyl-[acyl-carrier protein] + H+ + NADH => Butyryl-ACP (n-C4:0ACP) + NAD+  (cytosol)
   Genes: WP_071873777.1

4. 3-oxoacyl-[acyl-carrier-protein] synthase (n-C6:0), EC 2.3.1.86
   Butyryl-ACP (n-C4:0ACP) + H+ + Malonyl-[acyl-carrier protein] => 3-Oxohexanoyl-[acyl-carrier protein] + Acyl carrier protein + CO2  (cytosol)
   Genes: WP_071873692.1 or WP_071873696.1

5. 3-oxoacyl-[acyl-carrier-protein] reductase (n-C6:0), EC 2.3.1.86
   3-Oxohexanoyl-[acyl-carrier protein] + H+ + NADPH <=> (R)-3-Hydroxyhexanoyl-[acyl-carrier protein] + NADP+  (cytosol)
   Genes: WP_071873695.1 or WP_071874684.1

6. 3-hydroxyacyl-[acyl-carrier-protein] dehydratase (n-C6:0), EC 4.2.1.59
   (R)-3-Hydroxyhexanoyl-[acyl-carrier protein] => H2O + Trans-Hex-2-enoyl-[acyl-carrier protein]  (cytosol)
   Genes: WP_071873698.1

7. Enoyl-[acyl-carrier-protein] reductase (NADH) (n-C6:0), EC 2.3.1.-
   H+ + NADH + Trans-Hex-2-enoyl-[acyl-carrier protein] => Hexanoyl-ACP (n-C6:0ACP) + NAD+  (cytosol)
   Genes: WP_071873777.1

8. 3-oxoacyl-[acyl-carrier-protein] synthase (n-C8:0), EC 2.3.1.86
   H+ + Hexanoyl-ACP (n-C6:0ACP) + Malonyl-[acyl-carrier protein] => 3-Oxooctanoyl-[acyl-carrier protein] + Acyl carrier protein + CO2  (cytosol)
   Genes: WP_071873692.1 or WP_071873696.1

9. 3-oxoacyl-[acyl-carrier-protein] reductase (n-C8:0), EC 2.3.1.86
   3-Oxooctanoyl-[acyl-carrier protein] + H+ + NADPH <=> (R)-3-Hydroxyoctanoyl-[acyl-carrier protein] + NADP+  (cytosol)
   Genes: WP_071873695.1 or WP_071874684.1

10. 3-hydroxyacyl-[acyl-carrier-protein] dehydratase (n-C8:0), EC 4.2.1.59
   (R)-3-Hydroxyoctanoyl-[acyl-carrier protein] => H2O + Trans-Oct-2-enoyl-[acyl-carrier protein]  (cytosol)
   Genes: WP_071873698.1

11. Enoyl-[acyl-carrier-protein] reductase (NADH) (n-C8:0), EC 2.3.1.-
   H+ + NADH + Trans-Oct-2-enoyl-[acyl-carrier protein] => NAD+ + Octanoyl-ACP (n-C8:0ACP)  (cytosol)
   Genes: WP_071873777.1

12. 3-oxoacyl-[acyl-carrier-protein] synthase (n-C10:0), EC 2.3.1.86
   H+ + Malonyl-[acyl-carrier protein] + Octanoyl-ACP (n-C8:0ACP) => 3-Oxodecanoyl-[acyl-carrier protein] + Acyl carrier protein + CO2  (cytosol)
   Genes: WP_071873692.1 or WP_071873696.1

13. 3-oxoacyl-[acyl-carrier-protein] reductase (n-C10:0), EC 2.3.1.86
   3-Oxodecanoyl-[acyl-carrier protein] + H+ + NADPH <=> (R)-3-Hydroxydecanoyl-[acyl-carrier protein] + NADP+  (cytosol)
   Genes: WP_071873695.1 or WP_071874684.1

14. 3-hydroxyacyl-[acyl-carrier-protein] dehydratase (n-C10:0), EC 4.2.1.59
   (R)-3-Hydroxydecanoyl-[acyl-carrier protein] => H2O + Trans-Dec-2-enoyl-[acyl-carrier protein]  (cytosol)
   Genes: WP_071873698.1

15. Enoyl-[acyl-carrier-protein] reductase (NADH) (n-C10:0), EC 2.3.1.-
   H+ + NADH + Trans-Dec-2-enoyl-[acyl-carrier protein] => Decanoyl-ACP (n-C10:0ACP) + NAD+  (cytosol)
   Genes: WP_071873777.1

16. 3-oxoacyl-[acyl-carrier-protein] synthase (n-C12:0), EC 2.3.1.86
   Decanoyl-ACP (n-C10:0ACP) + H+ + Malonyl-[acyl-carrier protein] => 3-Oxododecanoyl-[acyl-carrier protein] + Acyl carrier protein + CO2  (cytosol)
   Genes: WP_071873692.1 or WP_071873696.1

17. 3-oxoacyl-[acyl-carrier-protein] reductase (n-C12:0), EC 2.3.1.86
   3-Oxododecanoyl-[acyl-carrier protein] + H+ + NADPH <=> (R)-3-Hydroxydodecanoyl-[acyl-carrier protein] + NADP+  (cytosol)
   Genes: WP_071873695.1 or WP_071874684.1

18. 3-hydroxyacyl-[acyl-carrier-protein] dehydratase (n-C12:0), EC 4.2.1.59
   (R)-3-Hydroxydodecanoyl-[acyl-carrier protein] => H2O + Trans-Dodec-2-enoyl-[acyl-carrier protein]  (cytosol)
   Genes: WP_071873698.1

19. Enoyl-[acyl-carrier-protein] reductase (NADH) (n-C12:0), EC 2.3.1.-
   H+ + NADH + Trans-Dodec-2-enoyl-[acyl-carrier protein] => Dodecanoyl-ACP (n-C12:0ACP) + NAD+  (cytosol)
   Genes: WP_071873777.1

20. 3-oxoacyl-[acyl-carrier-protein] synthase (n-C14:0), EC 2.3.1.86
   Dodecanoyl-ACP (n-C12:0ACP) + H+ + Malonyl-[acyl-carrier protein] => 3-Oxotetradecanoyl-[acyl-carrier protein] + Acyl carrier protein + CO2  (cytosol)
   Genes: WP_071873692.1 or WP_071873696.1

21. 3-oxoacyl-[acyl-carrier-protein] reductase (n-C14:0), EC 2.3.1.86
   3-Oxotetradecanoyl-[acyl-carrier protein] + H+ + NADPH <=> (R)-3-Hydroxytetradecanoyl-[acyl-carrier protein] + NADP+  (cytosol)
   Genes: WP_071873695.1 or WP_071874684.1

22. 3-hydroxyacyl-[acyl-carrier-protein] dehydratase (n-C14:0), EC 4.2.1.59
   (R)-3-Hydroxytetradecanoyl-[acyl-carrier protein] => H2O + Trans-Tetradec-2-enoyl-[acyl-carrier protein]  (cytosol)
   Genes: WP_071873698.1

23. Enoyl-[acyl-carrier-protein] reductase (NADH) (n-C14:0), EC 2.3.1.-
   H+ + NADH + Trans-Tetradec-2-enoyl-[acyl-carrier protein] => Myristoyl-ACP (n-C14:0ACP) + NAD+  (cytosol)
   Genes: WP_071873777.1

24. 3-oxoacyl-[acyl-carrier-protein] synthase (n-C16:0), EC 2.3.1.86
   H+ + Malonyl-[acyl-carrier protein] + Myristoyl-ACP (n-C14:0ACP) => 3-Oxohexadecanoyl-[acyl-carrier protein] + Acyl carrier protein + CO2  (cytosol)
   Genes: WP_071873692.1 or WP_071873696.1

25. 3-oxoacyl-[acyl-carrier-protein] reductase (n-C16:0), EC 2.3.1.86
   3-Oxohexadecanoyl-[acyl-carrier protein] + H+ + NADPH <=> R-3-hydroxypalmitoyl-[acyl-carrier protein] + NADP+  (cytosol)
   Genes: WP_071873695.1 or WP_071874684.1

26. 3-hydroxyacyl-[acyl-carrier-protein] dehydratase (n-C16:0), EC 4.2.1.59
   R-3-hydroxypalmitoyl-[acyl-carrier protein] => H2O + Trans-Hexadec-2-enoyl-[acyl-carrier protein]  (cytosol)
   Genes: WP_071873698.1

27. Enoyl-[acyl-carrier-protein] reductase (NADH) (n-C16:0), EC 1.3.1.9
   H+ + NADH + Trans-Hexadec-2-enoyl-[acyl-carrier protein] => NAD+ + Palmitoyl-ACP (n-C16:0ACP)  (cytosol)
   Genes: WP_071873777.1

28. 3-oxoacyl-[acyl-carrier-protein] synthase (n-C18:0), EC 2.3.1.41
   H+ + Malonyl-[acyl-carrier protein] + Palmitoyl-ACP (n-C16:0ACP) => 3-Oxooctadecanoyl-[acyl-carrier protein] + Acyl carrier protein + CO2  (cytosol)
   Genes: WP_071873692.1 or WP_071873696.1

29. 3-oxoacyl-[acyl-carrier-protein] reductase (n-C18:0), EC 1.1.1.100
   3-Oxooctadecanoyl-[acyl-carrier protein] + H+ + NADPH <=> (R)-3-Hydroxyoctadecanoyl-[acyl-carrier protein] + NADP+  (cytosol)
   Genes: WP_071873695.1 or WP_071874684.1

30. 3-hydroxyacyl-[acyl-carrier-protein] dehydratase (n-C18:0), EC 4.2.1.61
   (R)-3-Hydroxyoctadecanoyl-[acyl-carrier protein] => H2O + Trans-octadec-2-enoyl-[acyl-carrier protein]  (cytosol)
   Genes: WP_071873698.1

31. Enoyl-[acyl-carrier-protein] reductase (NADH) (n-C18:0), EC 1.3.1.9
   H+ + NADH + Trans-octadec-2-enoyl-[acyl-carrier protein] => NAD+ + Octadecanoyl-ACP (n-C18:0ACP)  (cytosol)
   Genes: WP_071873777.1

32. Enoyl-[acyl-carrier-protein] reductase (NADPH) (n-C18:0), EC 1.3.1.10
   H+ + NADPH + Trans-octadec-2-enoyl-[acyl-carrier protein] => NADP+ + Octadecanoyl-ACP (n-C18:0ACP)  (cytosol)
   Genes: WP_071873777.1

33. Acyl-[acyl-carrier-protein] synthetase (n-C14:0), EC 6.2.1.20
   Acyl carrier protein + ATP + Tetradecanoate (n-C14:0) => AMP + Myristoyl-ACP (n-C14:0ACP) + Diphosphate  (cytosol)

34. Acyl-[acyl-carrier-protein] synthetase  (n-C14:1), EC 6.2.1.20
   Acyl carrier protein + ATP + Tetradecenoate (n-C14:1) => AMP + Diphosphate + Cis-tetradec-7-enoyl-[acyl-carrier protein] (n-C14:1)  (cytosol)

35. 3-oxoacyl-[acyl-carrier-protein] synthase (n-C16:1), EC 2.3.1.41
   H+ + Malonyl-[acyl-carrier protein] + Cis-tetradec-7-enoyl-[acyl-carrier protein] (n-C14:1) => 3-oxo-cis-palm-9-eoyl-[acyl-carrier protein] + Acyl carrier protein + CO2  (cytosol)
   Genes: WP_071873692.1 or WP_071873696.1

36. 3-oxoacyl-[acyl-carrier-protein] reductase (n-C16:1), EC 1.1.1.100
   3-oxo-cis-palm-9-eoyl-[acyl-carrier protein] + H+ + NADPH => (R)-3-hydroxy-cis-palm-9-eoyl-[acyl-carrier protein] + NADP+  (cytosol)
   Genes: WP_071873695.1 or WP_071874684.1

37. 3-hydroxyacyl-[acyl-carrier-protein] dehydratase (n-C16:1), EC 4.2.1.61
   (R)-3-hydroxy-cis-palm-9-eoyl-[acyl-carrier protein] => H2O + Trans-3-cis-9-palmitoleoyl-[acyl-carrier protein]  (cytosol)
   Genes: WP_071873698.1

38. Enoyl-[acyl-carrier-protein] reductase (NADH) (n-C16:1), EC 1.3.1.9
   H+ + NADH + Trans-3-cis-9-palmitoleoyl-[acyl-carrier protein] => Cis-hexadec-9-enoyl-[acyl-carrier protein] (n-C16:1) + NAD+  (cytosol)
   Genes: WP_071873777.1

39. 3-oxoacyl-[acyl-carrier-protein] synthase (n-C18:1), EC 2.3.1.179
   H+ + Cis-hexadec-9-enoyl-[acyl-carrier protein] (n-C16:1) + Malonyl-[acyl-carrier protein] => 3-oxo-cis-vacc-11-enoyl-[acyl-carrier protein] + Acyl carrier protein + CO2  (cytosol)
   Genes: WP_071873692.1 or WP_071873696.1

40. 3-oxoacyl-[acyl-carrier-protein] reductase (n-C18:1), EC 1.1.1.100
   3-oxo-cis-vacc-11-enoyl-[acyl-carrier protein] + H+ + NADPH => (R)-3-hydroxy-cis-vacc-11-enoyl-[acyl-carrier protein] + NADP+  (cytosol)
   Genes: WP_071873695.1 or WP_071874684.1

41. 3-hydroxyacyl-[acyl-carrier-protein] dehydratase (n-C18:1), EC 4.2.1.61
   (R)-3-hydroxy-cis-vacc-11-enoyl-[acyl-carrier protein] => H2O + Trans-3-cis-11-vacceoyl-[acyl-carrier protein]  (cytosol)
   Genes: WP_071873698.1

42. Enoyl-[acyl-carrier-protein] reductase (NADH) (n-C18:1), EC 1.3.1.9
   H+ + NADH + Trans-3-cis-11-vacceoyl-[acyl-carrier protein] => NAD+ + Cis-octadec-11-enoyl-[acyl-carrier protein] (n-C18:1)  (cytosol)
   Genes: WP_071873777.1

43. Enoyl-[acyl-carrier-protein] reductase (NADPH) (n-C18:1), EC 1.3.1.10
   H+ + NADPH + Trans-3-cis-11-vacceoyl-[acyl-carrier protein] => NADP+ + Cis-octadec-11-enoyl-[acyl-carrier protein] (n-C18:1)  (cytosol)
   Genes: WP_071873777.1

44. Acyl-[acyl-carrier-protein] synthetase  (n-C16:0), EC 6.2.1.20
   Acyl carrier protein + ATP + Hexadecanoate (n-C16:0) => AMP + Palmitoyl-ACP (n-C16:0ACP) + Diphosphate  (cytosol)

45. Acyl-[acyl-carrier-protein] synthetase  (n-C16:1)
   Acyl carrier protein + ATP + Hexadecenoate (n-C16:1) => AMP + Cis-hexadec-9-enoyl-[acyl-carrier protein] (n-C16:1) + Diphosphate  (cytosol)

46. Acyl-[acyl-carrier-protein] synthetase  (n-C18:1)
   Acyl carrier protein + ATP + Octadecenoate (n-C18:1) => AMP + Cis-octadec-11-enoyl-[acyl-carrier protein] (n-C18:1) + Diphosphate  (cytosol)

47. Acyl-[acyl-carrier-protein] synthetase  (n-C18:0), EC 6.2.1.20
   Acyl carrier protein + ATP + Octadecanoate (n-C18:0) => AMP + Octadecanoyl-ACP (n-C18:0ACP) + Diphosphate  (cytosol)

48. Acyl-[acyl-carrier-protein] synthetase  (n-C12:0), EC 6.2.1.
   Acyl carrier protein + ATP + Dodecanoate (n-C12:0) => AMP + Dodecanoyl-ACP (n-C12:0ACP) + Diphosphate  (cytosol)

49. Enoyl-[acyl-carrier-protein] reductase (NADPH) (n-C16:1), EC 1.3.1.10
   H+ + NADPH + Trans-3-cis-9-palmitoleoyl-[acyl-carrier protein] => Cis-hexadec-9-enoyl-[acyl-carrier protein] (n-C16:1) + NADP+  (cytosol)
   Genes: WP_071873777.1

50. Enoyl-[acyl-carrier-protein] reductase (NADPH) (n-C16:0), EC 1.3.1.10
   H+ + NADPH + Trans-Hexadec-2-enoyl-[acyl-carrier protein] => NADP+ + Palmitoyl-ACP (n-C16:0ACP)  (cytosol)
   Genes: WP_071873777.1

51. Enoyl-[acyl-carrier-protein] reductase (NADPH) (n-C14:0), EC 2.3.1.86
   H+ + NADPH + Trans-Tetradec-2-enoyl-[acyl-carrier protein] => Myristoyl-ACP (n-C14:0ACP) + NADP+  (cytosol)
   Genes: WP_071873777.1

52. Enoyl-[acyl-carrier-protein] reductase (NADPH) (n-C12:0), EC 2.3.1.86
   H+ + NADPH + Trans-Dodec-2-enoyl-[acyl-carrier protein] => Dodecanoyl-ACP (n-C12:0ACP) + NADP+  (cytosol)
   Genes: WP_071873777.1

53. Enoyl-[acyl-carrier-protein] reductase (NADPH) (n-C10:0), EC 2.3.1.86
   H+ + NADPH + Trans-Dec-2-enoyl-[acyl-carrier protein] => Decanoyl-ACP (n-C10:0ACP) + NADP+  (cytosol)
   Genes: WP_071873777.1

54. Trans-2-decenoyl-ACP isomerase
   Trans-Dec-2-enoyl-[acyl-carrier protein] <=> Cis-dec-3-enoyl-[acyl-carrier protein] (n-C10:1)  (cytosol)

55. 3-oxoacyl-[acyl-carrier-protein] synthase (n-C12:1), EC 2.3.1.41
   Cis-dec-3-enoyl-[acyl-carrier protein] (n-C10:1) + H+ + Malonyl-[acyl-carrier protein] => 3-oxo-cis-dodec-5-enoyl-[acyl-carrier protein] + Acyl carrier protein + CO2  (cytosol)
   Genes: WP_071873692.1 or WP_071873696.1

56. 3-oxoacyl-[acyl-carrier-protein] reductase (n-C12:1), EC 1.1.1.100
   3-oxo-cis-dodec-5-enoyl-[acyl-carrier protein] + H+ + NADPH => (R)-3-hydroxy-cis-dodec-5-enoyl-[acyl-carrier protein] + NADP+  (cytosol)
   Genes: WP_071873695.1 or WP_071874684.1

57. 3-hydroxyacyl-[acyl-carrier-protein] dehydratase (n-C12:1), EC 4.2.1.61
   (R)-3-hydroxy-cis-dodec-5-enoyl-[acyl-carrier protein] => H2O + Trans-3-cis-5-dodecenoyl-[acyl-carrier protein]  (cytosol)
   Genes: WP_071873698.1

58. Enoyl-[acyl-carrier-protein] reductase (NADH) (n-C12:1), EC 1.3.1.9
   H+ + NADH + Trans-3-cis-5-dodecenoyl-[acyl-carrier protein] => Cis-dodec-5-enoyl-[acyl-carrier protein] (n-C12:1) + NAD+  (cytosol)
   Genes: WP_071873777.1

59. 3-oxoacyl-[acyl-carrier-protein] synthase (n-C14:1), EC 2.3.1.41
   Cis-dodec-5-enoyl-[acyl-carrier protein] (n-C12:1) + H+ + Malonyl-[acyl-carrier protein] => 3-oxo-cis-myristol-7-eoyl-[acyl-carrier protein] + Acyl carrier protein + CO2  (cytosol)
   Genes: WP_071873692.1 or WP_071873696.1

60. 3-oxoacyl-[acyl-carrier-protein] reductase (n-C14:1), EC 1.1.1.100
   3-oxo-cis-myristol-7-eoyl-[acyl-carrier protein] + H+ + NADPH => (R)-3-hydroxy-cis-myristol-7-eoyl-[acyl-carrier protein] + NADP+  (cytosol)
   Genes: WP_071873695.1 or WP_071874684.1

61. 3-hydroxyacyl-[acyl-carrier-protein] dehydratase (n-C14:1), EC 4.2.1.61
   (R)-3-hydroxy-cis-myristol-7-eoyl-[acyl-carrier protein] => H2O + Trans-3-cis-7-myristoleoyl-[acyl-carrier protein]  (cytosol)
   Genes: WP_071873698.1

62. Enoyl-[acyl-carrier-protein] reductase (NADH) (n-C14:1), EC 1.3.1.9
   H+ + NADH + Trans-3-cis-7-myristoleoyl-[acyl-carrier protein] => NAD+ + Cis-tetradec-7-enoyl-[acyl-carrier protein] (n-C14:1)  (cytosol)
   Genes: WP_071873777.1

63. Enoyl-[acyl-carrier-protein] reductase (NADPH) (n-C14:1), EC 1.3.1.10
   H+ + NADPH + Trans-3-cis-7-myristoleoyl-[acyl-carrier protein] => NADP+ + Cis-tetradec-7-enoyl-[acyl-carrier protein] (n-C14:1)  (cytosol)
   Genes: WP_071873777.1

64. Enoyl-[acyl-carrier-protein] reductase (NADPH) (n-C12:1), EC 1.3.1.10
   H+ + NADPH + Trans-3-cis-5-dodecenoyl-[acyl-carrier protein] => Cis-dodec-5-enoyl-[acyl-carrier protein] (n-C12:1) + NADP+  (cytosol)
   Genes: WP_071873777.1

65. Enoyl-[acyl-carrier-protein] reductase (NADPH) (n-C8:0), EC 2.3.1.86
   H+ + NADPH + Trans-Oct-2-enoyl-[acyl-carrier protein] => NADP+ + Octanoyl-ACP (n-C8:0ACP)  (cytosol)
   Genes: WP_071873777.1

66. Enoyl-[acyl-carrier-protein] reductase (NADPH) (n-C6:0), EC 2.3.1.86
   H+ + NADPH + Trans-Hex-2-enoyl-[acyl-carrier protein] => Hexanoyl-ACP (n-C6:0ACP) + NADP+  (cytosol)
   Genes: WP_071873777.1

67. Enoyl-[acyl-carrier-protein] reductase (NADPH) (n-C4:0), EC 2.3.1.86
   But-2-enoyl-[acyl-carrier protein] + H+ + NADPH => Butyryl-ACP (n-C4:0ACP) + NADP+  (cytosol)
   Genes: WP_071873777.1

68. D-alanine-D-alanine ligase (reversible), EC 6.3.2.4
   2 D-Alanine + ATP <=> ADP + D-Alanyl-D-alanine + H+ + Phosphate  (cytosol)
   Genes: WP_071873937.1

69. UDP-N-acetylmuramoyl-L-alanyl-D-glutamyl-meso-2,6-diaminopimeloyl-D-alanyl-D-alanine synthetase, EC 6.3.2.10
   D-Alanyl-D-alanine + ATP + UDP-N-acetylmuramoyl-L-alanyl-D-gamma-glutamyl-meso-2,6-diaminopimelate => ADP + H+ + Phosphate + UDP-N-acetylmuramoyl-L-alanyl-D-glutamyl-meso-2,6-diaminopimeloyl-D-alanyl-D-alanine  (cytosol)
   Genes: WP_071873936.1

70. Phospho-N-acetylmuramoyl-pentapeptide-transferase (meso-2,6-diaminopimelate), EC 2.7.8.13
   Undecaprenyl phosphate + UDP-N-acetylmuramoyl-L-alanyl-D-glutamyl-meso-2,6-diaminopimeloyl-D-alanyl-D-alanine => Undecaprenyl-diphospho-N-acetylmuramoyl-L-alanyl-D-glutamyl-meso-2,6-diaminopimeloyl-D-alanyl-D-alanine + UMP  (cytosol)
   Genes: WP_071874974.1

71. UDP-N-acetylglucosamine-N-acetylmuramyl-(pentapeptide)pyrophosphoryl-undecaprenol N-acetylglucosamine transferase, EC 2.4.1.227
   UDP-N-acetyl-D-glucosamine + Undecaprenyl-diphospho-N-acetylmuramoyl-L-alanyl-D-glutamyl-meso-2,6-diaminopimeloyl-D-alanyl-D-alanine => H+ + Undecaprenyl-diphospho-N-acetylmuramoyl-(N-acetylglucosamine)-L-ala-D-glu-meso-2,6-diaminopimeloyl-D-ala-D-ala + UDP  (cytosol)
   Genes: WP_071874972.1

72. Ethanolamine ammonia-lyase, EC 4.3.1.7
   Ethanolamine => Acetaldehyde + Ammonium  (cytosol)

73. Fatty-acid-CoA thioesterase (octanoate)
   H2O + Octanoyl-CoA (n-C8:0CoA) => CoA + H+ + Octanoate (n-C8:0)  (cytosol)

74. Fatty-acid-CoA ligase (tetradecanoate transport via vectoral Co-A coupling)
   ATP [cytosol] + CoA [cytosol] + H+ [periplasm] + Tetradecanoate (n-C14:0) [periplasm] => AMP [cytosol] + H+ [cytosol] + Diphosphate [cytosol] + Tetradecanoyl-CoA (n-C14:0CoA) [cytosol]
   Genes: WP_071874412.1

75. Fatty-acid-CoA thioesterase (tetradecanoate), EC 3.1.2.2
   H2O + Tetradecanoyl-CoA (n-C14:0CoA) => CoA + H+ + Tetradecanoate (n-C14:0)  (cytosol)
   Genes: WP_071873702.1

76. Fatty-acid-CoA ligase (tetradecenoate transport via vectoral Co-A coupling)
   ATP [cytosol] + CoA [cytosol] + H+ [periplasm] + Tetradecenoate (n-C14:1) [periplasm] => AMP [cytosol] + H+ [cytosol] + Diphosphate [cytosol] + Tetradecenoyl-CoA (n-C14:1CoA) [cytosol]
   Genes: WP_071874412.1

77. Fatty-acid-CoA thioesterase (tetradecenoate)
   H2O + Tetradecenoyl-CoA (n-C14:1CoA) => CoA + H+ + Tetradecenoate (n-C14:1)  (cytosol)

78. Fatty-acid-CoA ligase (hexadecanoate transport via vectoral Co-A coupling)
   ATP [cytosol] + CoA [cytosol] + H+ [periplasm] + Hexadecanoate (n-C16:0) [periplasm] => AMP [cytosol] + H+ [cytosol] + Palmitoyl-CoA (n-C16:0CoA) [cytosol] + Diphosphate [cytosol]
   Genes: WP_071874412.1

79. Fatty-acid-CoA thioesterase (hexadecanoate), EC 3.1.2.22
   H2O + Palmitoyl-CoA (n-C16:0CoA) => CoA + H+ + Hexadecanoate (n-C16:0)  (cytosol)
   Genes: WP_071873702.1

80. Fatty-acid-CoA ligase (hexadecenoate transport via vectoral Co-A coupling)
   ATP [cytosol] + CoA [cytosol] + H+ [periplasm] + Hexadecenoate (n-C16:1) [periplasm] => AMP [cytosol] + H+ [cytosol] + Hexadecenoyl-CoA (n-C16:1CoA) [cytosol] + Diphosphate [cytosol]
   Genes: WP_071874412.1

81. Fatty-acid-CoA thioesterase (hexadecenoate)
   H2O + Hexadecenoyl-CoA (n-C16:1CoA) => CoA + H+ + Hexadecenoate (n-C16:1)  (cytosol)
   Genes: WP_071873702.1

82. Fatty-acid-CoA ligase (octadecanoate transport via vectoral Co-A coupling)
   ATP [cytosol] + CoA [cytosol] + H+ [periplasm] + Octadecanoate (n-C18:0) [periplasm] => AMP [cytosol] + H+ [cytosol] + Diphosphate [cytosol] + Stearoyl-CoA (n-C18:0CoA) [cytosol]
   Genes: WP_071874412.1

83. Fatty-acid-CoA ligase (octadecenoate transport via vectoral Co-A coupling)
   ATP [cytosol] + CoA [cytosol] + H+ [periplasm] + Octadecenoate (n-C18:1) [periplasm] => AMP [cytosol] + H+ [cytosol] + Octadecenoyl-CoA (n-C18:1CoA) [cytosol] + Diphosphate [cytosol]
   Genes: WP_071874412.1

84. Fatty-acid-CoA ligase (hexanoate transport via vectoral Co-A coupling)
   ATP [cytosol] + CoA [cytosol] + H+ [periplasm] + Hexanoate (n-C6:0) [periplasm] => AMP [cytosol] + H+ [cytosol] + Hexanoyl-CoA (n-C6:0CoA) [cytosol] + Diphosphate [cytosol]
   Genes: WP_071874412.1

85. Fatty-acid-CoA thioesterase (hexanoate)
   H2O + Hexanoyl-CoA (n-C6:0CoA) => CoA + H+ + Hexanoate (n-C6:0)  (cytosol)

86. Glucosamine-1-phosphate N-acetyltransferase, EC 2.3.1.157
   Acetyl-CoA + D-Glucosamine 1-phosphate => N-Acetyl-D-glucosamine 1-phosphate + CoA + H+  (cytosol)
   Genes: WP_071874624.1

87. UDP-N-acetylglucosamine diphosphorylase, EC 2.7.7.23
   N-Acetyl-D-glucosamine 1-phosphate + H+ + UTP => Diphosphate + UDP-N-acetyl-D-glucosamine  (cytosol)
   Genes: WP_071874624.1

88. UDP-N-acetylglucosamine 1-carboxyvinyltransferase, EC 2.5.1.7
   Phosphoenolpyruvate + UDP-N-acetyl-D-glucosamine => Phosphate + UDP-N-acetyl-3-O-(1-carboxyvinyl)-D-glucosamine  (cytosol)
   Genes: WP_071874230.1 or WP_071874297.1

89. UDP-N-acetylenolpyruvoylglucosamine reductase, EC 1.3.1.98
   H+ + NADPH + UDP-N-acetyl-3-O-(1-carboxyvinyl)-D-glucosamine => NADP+ + UDP-N-acetylmuramate  (cytosol)
   Genes: WP_071875556.1

90. UDP-N-acetylmuramoyl-L-alanine synthetase, EC 6.3.2.8
   L-Alanine + ATP + UDP-N-acetylmuramate => ADP + H+ + Phosphate + UDP-N-acetylmuramoyl-L-alanine  (cytosol)
   Genes: WP_071873724.1

91. UDP-N-acetylmuramoyl-L-alanyl-D-glutamate synthetase, EC 6.3.2.9
   ATP + D-Glutamate + UDP-N-acetylmuramoyl-L-alanine => ADP + H+ + Phosphate + UDP-N-acetylmuramoyl-L-alanyl-D-glutamate  (cytosol)
   Genes: WP_071874973.1

92. UDP-N-acetylmuramoyl-L-alanyl-D-glutamyl-meso-2,6-diaminopimelate synthetase, EC 6.3.2.13
   Meso-2,6-Diaminoheptanedioate + ATP + UDP-N-acetylmuramoyl-L-alanyl-D-glutamate => ADP + H+ + Phosphate + UDP-N-acetylmuramoyl-L-alanyl-D-gamma-glutamyl-meso-2,6-diaminopimelate  (cytosol)
   Genes: WP_071875062.1 or WP_071875400.1 or WP_071875419.1

93. Alpha-D-glucose cytidylyltransferase, EC 2.7.7.33
   CTP + D-Glucose 1-phosphate + H+ <=> Diphosphate + CDP-glucose  (cytosol)

94. CDP glucose 4 6 dehydratase, EC 4.2.1.45
   CDP-glucose => H2O + CDP-4-dehydro-6-deoxy-D-glucose  (cytosol)

95. CDP 4 dehydro 6 deoxyglucose reductase
   H+ + NADH + CDP-4-dehydro-6-deoxy-D-glucose => H2O + NAD+ + CDP-4-dehydro-3-6-dideoxy-D-glucose  (cytosol)

96. CDP abequose synthase
   H+ + NADH + CDP-4-dehydro-3-6-dideoxy-D-glucose => NAD+ + CDP-abequose  (cytosol)

97. Abequosyl transferase
   CDP-abequose + Undecaprenyl diphosphate galactose-rhamnose-mannose => CDP + H+ + Undecaprenyl diphosphate galactose-rhamnose-mannose-abequose  (cytosol)

98. O-antigen Acetyl-Transferase
   Acetyl-CoA + Undecaprenyl diphosphate galactose-rhamnose-mannose-abequose => CoA + Undecaprenyl diphosphate galactose-rhamnose-mannose-abequose-acetyl  (cytosol)

99. Glucose-1-phosphate thymidylyltransferase, EC 2.7.7.24
   DTTP + D-Glucose 1-phosphate + H+ => DTDPglucose + Diphosphate  (cytosol)
   Genes: WP_071875347.1

100. DTDPglucose 4,6-dehydratase, EC 4.2.1.46
   DTDPglucose => DTDP-4-dehydro-6-deoxy-D-glucose + H2O  (cytosol)
   Genes: WP_071875348.1

101. DTDP-4-dehydrorhamnose 3,5-epimerase, EC 5.1.3.13
   DTDP-4-dehydro-6-deoxy-D-glucose => DTDP-4-dehydro-6-deoxy-L-mannose  (cytosol)

102. DTDP-4-dehydrorhamnose reductase, EC 1.1.1.133
   DTDP-4-dehydro-6-deoxy-L-mannose + H+ + NADPH => DTDP-L-rhamnose + NADP+  (cytosol)

103. Rhamnosyl transferase
   DTDP-L-rhamnose + Undecaprenyl diphosphate galactose => DTDP + H+ + Undecaprenyl diphosphate galactose-rhamnose  (cytosol)

104. Mannosyl transferase
   GDP-D-mannose + Undecaprenyl diphosphate galactose-rhamnose => GDP + H+ + Undecaprenyl diphosphate galactose-rhamnose-mannose  (cytosol)

105. UTP-glucose-1-phosphate uridylyltransferase (irreversible), EC 2.7.7.9
   D-Glucose 1-phosphate + H+ + UTP => Diphosphate + UDPglucose  (cytosol)
   Genes: WP_071874197.1

106. UDPglucose 6-dehydrogenase, EC 1.1.1.22
   H2O + 2 NAD+ + UDPglucose => 3 H+ + 2 NADH + UDP-D-glucuronate  (cytosol)
   Genes: WP_071875200.1

107. Glutamine-fructose-6-phosphate transaminase, EC 2.6.1.16
   D-Fructose 6-phosphate + L-Glutamine => D-Glucosamine 6-phosphate + L-Glutamate  (cytosol)
   Genes: WP_071875258.1

108. Phosphoglucosamine mutase, EC 5.4.2.10
   D-Glucosamine 1-phosphate <=> D-Glucosamine 6-phosphate  (cytosol)
   Genes: WP_071875676.1

109. Glutamate racemase, EC 5.1.1.3
   D-Glutamate <=> L-Glutamate  (cytosol)
   Genes: WP_071873773.1

110. Mannose-1-phosphate guanylyltransferase (GDP), EC 2.7.7.22
   GDP + H+ + D-Mannose 1-phosphate => GDP-D-mannose + Phosphate  (cytosol)

111. Murein D,D-carboxypeptidase (murein5p3p) (periplasm), EC 3.4.16.4
   H2O + Two linked disacharide pentapeptide and tripeptide murein units (uncrosslinked, middle of chain) => D-Alanine + Two linked disacharide tetrapeptide and tripeptide murein units (uncrosslinked, middle of chain)  (extracellular space)
   Genes: WP_071874162.1

112. Myo-inositol 1-phosphatase, EC 3.1.3.25
   H2O + 1D-myo-Inositol 1-phosphate => Myo-Inositol + Phosphate  (cytosol)
   Genes: WP_071875622.1

113. Murein polymerizing transglycosylase
   2 Undecaprenyl-diphospho-N-acetylmuramoyl-(N-acetylglucosamine)-L-ala-D-glu-meso-2,6-diaminopimeloyl-D-ala-D-ala => 2 H+ + Two linked disacharide pentapeptide murein units (uncrosslinked, middle of chain) + 2 Undecaprenyl diphosphate  (extracellular space)
   Genes: WP_071875413.1

114. Murein crosslinking transpeptidase 1A:(A2pm->D-ala) (periplasm)
   Two linked disacharide pentapeptide murein units (uncrosslinked, middle of chain) => D-Alanine + Two disacharide linked murein units, pentapeptide crosslinked tetrapeptide (A2pm->D-ala) (middle of chain)  (extracellular space)
   Genes: WP_071875413.1

115. Murein D,D-carboxypeptidase (murein5px4p) (periplasm), EC 3.4.16.4
   H2O + Two disacharide linked murein units, pentapeptide crosslinked tetrapeptide (A2pm->D-ala) (middle of chain) => D-Alanine + Two disacharide linked murein units, tetrapeptide corsslinked tetrapeptide (A2pm->D-ala) (middle of chain)  (extracellular space)
   Genes: WP_071874162.1

116. Murein crosslinking transpeptidase 1B:(A2pm->A2pm) (periplasm)
   Two linked disacharide pentapeptide murein units (uncrosslinked, middle of chain) => D-Alanyl-D-alanine + Two disacharide linked murein units, pentapeptide corsslinked tripeptide (A2pm->A2pm) (middle of chain)  (extracellular space)
   Genes: WP_071875413.1

117. Murein D,D-carboxypeptidase (murein5p5p) (periplasm), EC 3.4.16.4
   H2O + Two linked disacharide pentapeptide murein units (uncrosslinked, middle of chain) => D-Alanine + Two linked disacharide pentapeptide and tetrapeptide murein units (uncrosslinked, middle of chain)  (extracellular space)
   Genes: WP_071874162.1

118. Murein D,D-carboxypeptidase (murein5p4p) (periplasm), EC 3.4.16.4
   H2O + Two linked disacharide pentapeptide and tetrapeptide murein units (uncrosslinked, middle of chain) => D-Alanine + Two linked disacharide tetrapeptide murein units (uncrosslinked, middle of chain)  (extracellular space)
   Genes: WP_071874162.1

119. Murein polymerizing transglycosylase 2 (three linked units)
   Two linked disacharide pentapeptide murein units (uncrosslinked, middle of chain) + Undecaprenyl-diphospho-N-acetylmuramoyl-(N-acetylglucosamine)-L-ala-D-glu-meso-2,6-diaminopimeloyl-D-ala-D-ala => H+ + Three linked disacharide pentapeptide murein units (uncrosslinked, middle of chain) + Undecaprenyl diphosphate  (extracellular space)
   Genes: WP_071875413.1

120. Murein crosslinking transpeptidase 1A:(A2pm->D-ala) (periplasm)
   Three linked disacharide pentapeptide murein units (uncrosslinked, middle of chain) => 2 D-Alanine + Three disacharide linked murein units (pentapeptide crosslinked tetrapeptide (A2pm->D-ala) tetrapeptide corsslinked tetrapeptide (A2pm->D-ala)) (middle of chain)  (extracellular space)
   Genes: WP_071875413.1

121. Murein D,D-carboxypeptidase (murein5px4px4p) (periplasm), EC 3.4.16.4
   H2O + Three disacharide linked murein units (pentapeptide crosslinked tetrapeptide (A2pm->D-ala) tetrapeptide corsslinked tetrapeptide (A2pm->D-ala)) (middle of chain) => D-Alanine + Three disacharide linked murein units (tetrapeptide crosslinked tetrapeptide (A2pm->D-ala) & tetrapeptide corsslinked tetrapeptide (A2pm->D-ala)) (middle of chain)  (extracellular space)
   Genes: WP_071874162.1

122. Undecaprenyl-diphosphatase (periplasm)
   H2O + Undecaprenyl diphosphate => H+ + Phosphate + Undecaprenyl phosphate  (extracellular space)
   Genes: WP_071875664.1

123. Undecaprenyl-diphosphatase
   H2O + Undecaprenyl diphosphate => H+ + Phosphate + Undecaprenyl phosphate  (cytosol)
   Genes: WP_071875664.1

124. Undecaprenol-phosphate galactosephosphotransferase
   2 H+ + Undecaprenyl phosphate + UDPgalactose => UMP + Undecaprenyl diphosphate galactose  (cytosol)

Genes: WP_071873698.1, WP_071873695.1, WP_071874684.1, WP_071873692.1, WP_071873696.1, WP_071873937.1, WP_071873777.1, WP_071873702.1, WP_071874412.1, WP_071874624.1, WP_071875347.1, WP_071874197.1, WP_071875258.1, WP_071873773.1, WP_071875413.1, WP_071874162.1, WP_071875622.1, WP_071874974.1, WP_071875676.1, WP_071875348.1, WP_071875062.1, WP_071875400.1, WP_071875419.1, WP_071874230.1, WP_071874297.1, WP_071874972.1, WP_071874973.1, WP_071873724.1, WP_071875556.1, WP_071875664.1, WP_071875200.1, WP_071873936.1

Subsystem: Cell Envelope Biosynthesis